Fatty acid biosynthesis in Photobacterium frigidiphilum

Class: Lipid metabolism. Proteins placed by automatic annotation (unreviewed entries).

Member: enoyl-[acyl-carrier-protein] reductase (NADH) (EC 1.3.1.9); trans-2-enoyl-CoA reductase (NAD(+)) (EC 1.3.1.44). Genes: fabV (C9J12_11155, A0A2T3JIB9), fabV (C9J12_03700, A0A2T3JPT6)
  a 2,3-saturated acyl-[ACP] + NAD(+) = a (2E)-enoyl-[ACP] + NADH + H(+) [RHEA:10240]
  a 2,3-saturated acyl-CoA + NAD(+) = a (2E)-enoyl-CoA + NADH + H(+) [RHEA:18177]
Member: beta-ketoacyl-[acyl-carrier-protein] synthase III (EC 2.3.1.180). Genes: fabH (C9J12_12205, A0A2T3JHD9), fabH (C9J12_00365, A0A2T3JQT0)
  malonyl-[ACP] + acetyl-CoA + H(+) = 3-oxobutanoyl-[ACP] + CO2 + CoA [RHEA:12080]
Member: 3-hydroxyacyl-[acyl-carrier-protein] dehydratase (EC 4.2.1.59); trans-2-decenoyl-[acyl-carrier-protein] isomerase (EC 5.3.3.14). Genes: fabA (C9J12_11870, A0A2T3JH65)
  a (3R)-hydroxyacyl-[ACP] = a (2E)-enoyl-[ACP] + H2O [RHEA:13097]
  (3R)-hydroxydecanoyl-[ACP] = (2E)-decenoyl-[ACP] + H2O [RHEA:41860]
  (2E)-decenoyl-[ACP] = (3Z)-decenoyl-[ACP] [RHEA:23568]
Member: 3-oxoacyl-[acyl-carrier-protein] reductase (EC 1.1.1.100). Genes: fabG (C9J12_00355, A0A2T3JQS5)
  a (3R)-hydroxyacyl-[ACP] + NADP(+) = a 3-oxoacyl-[ACP] + NADPH + H(+) [RHEA:17397]
Member: beta-ketoacyl-[acyl-carrier-protein] synthase I (EC 2.3.1.41). Genes: C9J12_03015 (A0A2T3JPG4)
  a fatty acyl-[ACP] + malonyl-[ACP] + H(+) = a 3-oxoacyl-[ACP] + holo-[ACP] + CO2 [RHEA:22836]
  (3Z)-decenoyl-[ACP] + malonyl-[ACP] + H(+) = 3-oxo-(5Z)-dodecenoyl-[ACP] + holo-[ACP] + CO2 [RHEA:54940]
Member: beta-ketoacyl-[acyl-carrier-protein] synthase I (EC 2.3.1.41); beta-ketoacyl-[acyl-carrier-protein] synthase II (EC 2.3.1.179). Genes: C9J12_00345 (A0A2T3JQT8)
  a fatty acyl-[ACP] + malonyl-[ACP] + H(+) = a 3-oxoacyl-[ACP] + holo-[ACP] + CO2 [RHEA:22836]
  (9Z)-hexadecenoyl-[ACP] + malonyl-[ACP] + H(+) = 3-oxo-(11Z)-octadecenoyl-[ACP] + holo-[ACP] + CO2 [RHEA:55040]
Other members. Genes: C9J12_22735 (A0A2T3J9D5), C9J12_22085 (A0A2T3J9S7), C9J12_19420 (A0A2T3JBJ5), C9J12_19435 (A0A2T3JBK1), acpP (C9J12_19485, A0A2T3JBL4), acpP (C9J12_00350, A0A2T3JQU5)
